# Efferocytosis - Psychromonas ingrahamii
KEGG pathway pin04148
Organism: Psychromonas ingrahamii (Prokaryotes > Bacteria > other Gammaproteobacteria > Psychromonas)
Projected from a reference pathway through KEGG orthologs, so not all of it need apply to this organism.
Class: Cellular Processes > Transport and catabolism

[Genes]
Ping_1416: ornithine decarboxylase [K01581; EC 4.1.1.17]
petA (Ping_2874): ubiquinol-cytochrome c reductase iron-sulfur subunit PetA [K00411; EC 7.1.1.8]
